GMP biosynthesis in Thalassovita mediterranea

Class: Purine metabolism. Proteins placed by automatic annotation (unreviewed entries).

Sub-pathway: GMP from XMP (L-Gln route)
Step 1 of 1: GMP synthase (glutamine-hydrolyzing) (EC 6.3.5.2). Genes: guaA_1 (TM5383_00315, A0A0P1GZS7)
  XMP + L-glutamine + ATP + H2O = GMP + L-glutamate + AMP + diphosphate + 2 H(+) [RHEA:11680]
